Steroid biosynthesis - Nitrospira japonica
KEGG pathway nja00100
Organism: Nitrospira japonica (Prokaryotes > Bacteria > Nitrospirota > Nitrospira)
Projected from a reference pathway through KEGG orthologs, so not all of it need apply to this organism.
Class: Metabolism > Lipid metabolism

[Reactions]
trans,trans-Farnesyl diphosphate => Presqualene diphosphate. 2 trans,trans-Farnesyl diphosphate <=> Diphosphate + Presqualene diphosphate (R00702, EC 2.5.1.21). Catalysed by farnesyl-diphosphate farnesyltransferase: NSJP_2267.
Presqualene diphosphate => Squalene. Presqualene diphosphate + NADPH + H+ <=> Diphosphate + Squalene + NADP+ (R02872, EC 2.5.1.21). Catalysed by farnesyl-diphosphate farnesyltransferase: NSJP_2267.
